Organism: Acer truncatum
Source: MapMan bin assignment (PLAZA 5.0)

Genes assigned to this bin (2):
- Atru.chr3.1131
- Atru.chr3.1122

MapMan bin: DNA damage response > homologous recombination repair (HR) > Smc5-Smc6 complex > NSE1-NSE3-NSE4 subcomplex > ubiquitin ligase component NSE1
Identifier: 14.3.6.2.2
Parent bin: DNA damage response > homologous recombination repair (HR) > Smc5-Smc6 complex > NSE1-NSE3-NSE4 subcomplex
